A KEGG organism pathway
Organism: Mycoplasma bradburyae (Prokaryotes > Bacteria > Mycoplasmatota > Mycoplasma)
The steps and any description are KEGG's general ones. This genome's genes are matched to them by orthology.

Genes
NMG68_01160: DNA polymerase III subunit alpha [K02337; EC 2.7.7.7]
NMG68_00470: PolC-type DNA polymerase III [K03763; EC 2.7.7.7]
dnaX (NMG68_00690): DNA polymerase III subunit gamma/tau [K02343; EC 2.7.7.7]
NMG68_03805: DNA polymerase III subunit delta' [K02341; EC 2.7.7.7]
NMG68_03835: DNA polymerase III subunit beta [K02338; EC 2.7.7.7]
NMG68_03070: AAA family ATPase [K02314; EC 5.6.2.3]
dnaG (NMG68_01915): DNA primase [K02316; EC 2.7.7.101]
NMG68_01725: ribonuclease HIII [K03471; EC 3.1.26.4]
ligA (NMG68_03710): NAD-dependent DNA ligase LigA [K01972; EC 6.5.1.2]

Name of this pathway: DNA replication - Mycoplasma bradburyae
KEGG pathway mbra03030
Class: Genetic Information Processing > Replication and repair

A complex network of interacting proteins and enzymes is required for DNA replication. Generally, DNA replication follows a multistep enzymatic pathway. At the DNA replication fork, a DNA helicase (DnaB or MCM complex) precedes the DNA synthetic machinery and unwinds the duplex parental DNA in cooperation with the SSB or RPA. On the leading strand, replication occurs continuously in a 5 to 3 direction, whereas on the lagging strand, DNA replication occurs discontinuously by synthesis and joining of short Okazaki fragments. In prokaryotes, the leading strand replication apparatus consists of a DNA polymerase (pol III core), a sliding clamp (beta), and a clamp loader (gamma delta complex). The DNA primase (DnaG) is needed to form RNA primers. Normally, during replication of the lagging-strand DNA template, an RNA primer is removed either by an RNase H or by the 5 to 3 exonuclease activity of DNA pol I, and the DNA ligase joins the Okazaki fragments. In eukaryotes, three DNA polymerases (alpha, delta, and epsilon) have been identified. DNA primase forms a permanent complex with DNA polymerase alpha. PCNA and RFC function as a clamp and a clamp loader. FEN 1 and RNase H1 remove the RNA from the Okazaki fragments and DNA ligase I joins the DNA.
